One subsystem of EMBL GEMs Pseudohongiella spirulinae KCTC 32221, a genome-scale metabolic model of Pseudohongiella spirulinae KCTC 32221: 3 reactions and 3 genes.
The model file names no subsystems; reactions are grouped by the subsystem or pathway that their identifiers have in BiGG, VMH, KEGG or MetaCyc, so a group may be only a fragment of its pathway.

reaction | equation | compartment | EC | gene rule | PMID
HSDx | L-Homoserine + NAD+ <-> L-Aspartate 4-semialdehyde + H+ + NADH | cytosol | 1.1.1.3 | WP_082628209.1 | -
L-allo-Threonine Aldolase | L-Allo-threonine -> Acetaldehyde + Glycine | cytosol | 4.1.2.5 | WP_058020944.1 or WP_058023135.1 | -
Threonine aldolase | L-Threonine -> Acetaldehyde + Glycine | cytosol | 4.1.2.5 | WP_058020944.1 or WP_058023135.1 | -

Genes: WP_082628209.1, WP_058020944.1, WP_058023135.1

Subsystem: Glycine, serine, alanine, and threonine metabolism